L-proline degradation into L-glutamate in Mycobacterium terramassiliense

Class: Amino-acid degradation. Proteins placed by automatic annotation (unreviewed entries).

Sub-pathway: L-glutamate from L-proline
Step 1 of 2: proline dehydrogenase (EC 1.5.5.2). Genes: MTAB308_4729 (A0A2U3NI80)
  L-proline + a quinone = (S)-1-pyrroline-5-carboxylate + a quinol + H(+) [RHEA:23784]
Step 2 of 2: L-glutamate gamma-semialdehyde dehydrogenase (EC 1.2.1.88). Genes: MTAB308_4728 (A0A2U3NIG4)
  L-glutamate 5-semialdehyde + NAD(+) + H2O = L-glutamate + NADH + 2 H(+) [RHEA:30235]
